Regulon: Thhalv10006196m.g targets
Species: Eutrema salsugineum
Database: PlantRegMap
Method: promoter motif matches that lie in conserved elements or pass the FunTFBS conservation filter

Targets with a functional binding site (FunTFBS) (10):
Thhalv10005005m.g, Thhalv10006650m.g, Thhalv10013163m.g, Thhalv10013395m.g, Thhalv10016312m.g, Thhalv10016614m.g, Thhalv10017004m.g, Thhalv10022974m.g, Thhalv10026090m.g, Thhalv10026563m.g

Targets with a motif in a conserved element (87):
Thhalv10003508m.g, Thhalv10025367m.g, Thhalv10004801m.g, Thhalv10027269m.g, Thhalv10026168m.g, Thhalv10023151m.g, Thhalv10020795m.g, Thhalv10028221m.g, Thhalv10001973m.g, Thhalv10002458m.g, Thhalv10024543m.g, Thhalv10012661m.g, Thhalv10020686m.g, Thhalv10000256m.g, Thhalv10000082m.g, Thhalv10019142m.g, Thhalv10013014m.g, Thhalv10002695m.g, Thhalv10024364m.g, Thhalv10024524m.g, Thhalv10001920m.g, Thhalv10007232m.g, Thhalv10022898m.g, Thhalv10012232m.g, Thhalv10026251m.g,
Thhalv10014652m.g, Thhalv10026770m.g, Thhalv10014216m.g, Thhalv10020955m.g, Thhalv10020904m.g, Thhalv10026838m.g, Thhalv10022586m.g, Thhalv10002373m.g, Thhalv10005923m.g, Thhalv10009367m.g, Thhalv10028994m.g, Thhalv10015348m.g, Thhalv10007152m.g, Thhalv10022340m.g, Thhalv10028292m.g, Thhalv10022709m.g, Thhalv10010874m.g, Thhalv10021645m.g, Thhalv10025561m.g, Thhalv10028284m.g, Thhalv10010462m.g, Thhalv10016568m.g, Thhalv10021036m.g, Thhalv10000246m.g, Thhalv10007148m.g,
Thhalv10022443m.g, Thhalv10002712m.g, Thhalv10001669m.g, Thhalv10010915m.g, Thhalv10020457m.g, Thhalv10015420m.g, Thhalv10011029m.g, Thhalv10018877m.g, Thhalv10004648m.g, Thhalv10013864m.g, Thhalv10019523m.g, Thhalv10025710m.g, Thhalv10008531m.g, Thhalv10005149m.g, Thhalv10028144m.g, Thhalv10024805m.g, Thhalv10028083m.g, Thhalv10020820m.g, Thhalv10026357m.g, Thhalv10027363m.g, Thhalv10028669m.g, Thhalv10025444m.g, Thhalv10003365m.g, Thhalv10014591m.g, Thhalv10005222m.g,
Thhalv10012775m.g, Thhalv10004430m.g, Thhalv10025254m.g, Thhalv10024879m.g, Thhalv10006512m.g, Thhalv10016039m.g, Thhalv10027533m.g, Thhalv10027681m.g, Thhalv10007172m.g, Thhalv10023849m.g, Thhalv10025242m.g, Thhalv10016300m.g
